Organism: Fonsecaea pedrosoi CBS 271.37. Proteins placed by automatic annotation (unreviewed entries).

Sub-pathway: acetoacetate from (S)-3-hydroxy-3-methylglutaryl-CoA
Step 1 of 1: hydroxymethylglutaryl-CoA lyase (EC 4.1.3.4). Genes: Z517_07645 (A0A0D2EU90), Z517_07449 (A0A0D2F2G5), Z517_02336 (A0A0D2GQ43), Z517_08773 (A0A0D2H2U9)
  (3S)-3-hydroxy-3-methylglutaryl-CoA = acetoacetate + acetyl-CoA [RHEA:24404]

Pathway: (S)-3-hydroxy-3-methylglutaryl-CoA degradation (metabolic intermediate metabolism) in Fonsecaea pedrosoi CBS 271.37.
